# Steroid degradation - Streptomyces anulatus
KEGG pathway sanl00984
Organism: Streptomyces anulatus (Prokaryotes > Bacteria > Actinomycetota > Streptomyces)
Projected from a reference pathway through KEGG orthologs, so not all of it need apply to this organism.
Only part of this genome's gene assignments is listed here.
Class: Metabolism > Xenobiotics biodegradation and metabolism

Reactions:
Cholesterol => Cholest-4-en-3-one. Cholesterol + Oxygen <=> Cholest-4-en-3-one + Hydrogen peroxide (R01459, EC 1.1.3.6). Catalysed by cholesterol oxidase: KZO11_23095, KZO11_36335.
Cholest-4-en-3-one => Delta4-Dafachronic acid. Cholest-4-en-3-one + 6 Reduced ferredoxin + 6 H+ + 3 Oxygen <=> Delta4-Dafachronic acid + 6 Oxidized ferredoxin + 4 H2O (R11357, EC 1.14.15.29). Catalysed by cholest-4-en-3-one 26-monooxygenase: KZO11_09300.
3-[(3aS,4S,7aS)-7a-Methyl-1,5-dioxo-octahydro-1H-inden-4-yl]propanoate => 3-[(3aS,4S,7aS)-7a-Methyl-1,5-dioxo-octahydro-1H-inden-4-yl]propanoyl-CoA. ATP + 3-[(3aS,4S,7aS)-7a-Methyl-1,5-dioxo-octahydro-1H-inden-4-yl]propanoate + CoA <=> AMP + Diphosphate + 3-[(3aS,4S,7aS)-7a-Methyl-1,5-dioxo-octahydro-1H-inden-4-yl]propanoyl-CoA (R10769, EC 6.2.1.41). Catalysed by HIP---CoA ligase: KZO11_21820.
3-[(3aS,4S,7aS)-7a-Methyl-1,5-dioxo-octahydro-1H-inden-4-yl]propanoyl-CoA <=> 3-[(3aS,4S,5R,7aS)-5-Hydroxy-7a-methyl-1-oxooctahydro-1H-inden-4-yl]propanoyl-CoA (R13475, EC 1.1.-.-). Catalysed by hydroxylacyl dehydrogenase: KZO11_07615.
3-[(3aS,4S,5R,7aS)-5-Hydroxy-7a-methyl-1-oxooctahydro-1H-inden-4-yl]-3-hydroxypropanoyl-CoA <=> 3-[(3aS,4S,5R,7aS)-5-Hydroxy-7a-methyl-1-oxooctahydro-1H-inden-4-yl]-3-oxopropanoyl-CoA (R13478). Catalysed by 3-hydroxyl acyl-CoA dehydrogenase: KZO11_07570.
3-[(3aS,4S,5R,7aS)-5-Hydroxy-7a-methyl-1-oxooctahydro-1H-inden-4-yl]-3-oxopropanoyl-CoA => Acetyl-CoA + (3aS,4S,5R,7aS)-5-Hydroxy-7a-methyl-1-oxooctahydro-1H-indene-4-carboxyl-CoA. 3-[(3aS,4S,5R,7aS)-5-Hydroxy-7a-methyl-1-oxooctahydro-1H-inden-4-yl]-3-oxopropanoyl-CoA + CoA <=> (3aS,4S,5R,7aS)-5-Hydroxy-7a-methyl-1-oxooctahydro-1H-indene-4-carboxyl-CoA + Acetyl-CoA (R13479, EC 2.3.1.16). Catalysed by acetyl-CoA acyltransferase: KZO11_07605, KZO11_09105, KZO11_09295, KZO11_29930.
(3aS,4S,5R,7aS)-5-Hydroxy-7a-methyl-1-oxooctahydro-1H-indene-4-carboxyl-CoA <=> (7aS)-7a-Methyl-1,5-dioxo-2,3,5,6,7,7a-hexahydro-1H-indene-4-carboxyl-CoA (R13480). Catalysed by hydroxylacyl dehydrogenase: KZO11_07615.
(3R)-2-(2-carboxyethyl)-3-methyl-6-oxocyclohex-1-ene-1-carboxyl-CoA => 9-Carboxy-6-methyl-3,7-dioxononanoyl-CoA. (3R)-2-(2-carboxyethyl)-3-methyl-6-oxocyclohex-1-ene-1-carboxyl-CoA + H2O <=> 9-Carboxy-6-methyl-3,7-dioxononanoyl-CoA (R13482, EC 4.1.-.-). Catalysed by COCHEA-CoA hydrolase beta subunit: KZO11_07585.
9-Carboxy-6-methyl-3,7-dioxononanoyl-CoA => Acetyl-CoA + 7-Carboxy-4-methyl-5-oxoheptanoyl-CoA. 9-Carboxy-6-methyl-3,7-dioxononanoyl-CoA + CoA <=> 7-Carboxy-4-methyl-5-oxoheptanoyl-CoA + Acetyl-CoA (R13483, EC 2.3.1.16). Catalysed by acetyl-CoA acyltransferase: KZO11_07605, KZO11_09105, KZO11_09295, KZO11_29930.
Delta4-Dafachronic acid => (25S)-3-Oxocholest-4-en-26-oyl-CoA. ATP + Delta4-Dafachronic acid + CoA <=> AMP + Diphosphate + (25S)-3-Oxocholest-4-en-26-oyl-CoA (R10770, EC 6.2.1.42). Catalysed by 3-oxocholest-4-en-26-oate---CoA ligase: KZO11_00605.
(25R)-3-Oxocholest-4-en-26-oate => (25R)-3-Oxocholest-4-en-26-oyl-CoA. (25R)-3-Oxocholest-4-en-26-oate + ATP + CoA <=> (25R)-3-Oxocholest-4-en-26-oyl-CoA + AMP + Diphosphate (R13461, EC 6.2.1.42). Catalysed by 3-oxocholest-4-en-26-oate---CoA ligase: KZO11_00605.
(25R)-3-Oxocholest-4-en-26-oyl-CoA <=> (25S)-3-Oxocholest-4-en-26-oyl-CoA (R13462, EC 5.1.99.4). Catalysed by alpha-methylacyl-CoA racemase: KZO11_32705.
3,24-Dioxocholest-4-en-26-oyl-CoA => Propanoyl-CoA + 3-Oxochol-4-en-24-oyl-CoA. 3,24-Dioxocholest-4-en-26-oyl-CoA + CoA <=> 3-Oxochol-4-en-24-oyl-CoA + Propanoyl-CoA (R13467, EC 2.3.1.16). Catalysed by acetyl-CoA acyltransferase: KZO11_07605, KZO11_09105, KZO11_09295, KZO11_29930.
3,22-Dioxochol-4-en-24-oyl-CoA => Acetyl-CoA + 3-Oxopregnene-20-carboxyl-CoA. 3,22-Dioxochol-4-en-24-oyl-CoA + CoA <=> 3-Oxopregnene-20-carboxyl-CoA + Acetyl-CoA (R13471, EC 2.3.1.16). Catalysed by acetyl-CoA acyltransferase: KZO11_07605, KZO11_09105, KZO11_09295, KZO11_29930.
17-Hydroxy-3-oxo-4-pregnene-20-carboxyl-CoA => Propanoyl-CoA + Androstenedione. 17-Hydroxy-3-oxo-4-pregnene-20-carboxyl-CoA <=> Androstenedione + Propanoyl-CoA (R13474, EC 4.1.3.-). Catalysed by 17-hydroxy-3-oxo-4-pregnene-20-carboxyl-CoA lyase: KZO11_17415.
